myo-inositol biosynthesis

Organism: Zea mays Il14H
Source: MaizeGDB_E2P2_Il14H E2P2 pathway table (computationally predicted pathway/genome database)

Reactions in order:
1. D-glucopyranose 6-phosphate => 1D-myo-inositol 3-monophosphate (EC 5.5.1.4; MYO-INOSITOL-1-PHOSPHATE-SYNTHASE-RXN)
   enzyme: inositol-3-phosphate synthase, encoded by Zm00028ab008600, Zm00028ab028090, Zm00028ab061740, Zm00028ab230220, Zm00028ab260400, Zm00028ab283650, Zm00028ab283660, Zm00028ab388070, Zm00028ab411580
2. 1D-myo-inositol 3-monophosphate + H2O => myo-inositol + phosphate (EC 3.1.3.25; MYO-INOSITOL-1OR-4-MONOPHOSPHATASE-RXN)
   enzyme: inositol-phosphate phosphatase, encoded by Zm00028ab050160, Zm00028ab213330, Zm00028ab341920

Genes (12): Zm00028ab008600, Zm00028ab028090, Zm00028ab061740, Zm00028ab230220, Zm00028ab260400, Zm00028ab283650, Zm00028ab283660, Zm00028ab388070, Zm00028ab411580, Zm00028ab050160, Zm00028ab213330, Zm00028ab341920

Identifier: PWY-2301
Pathway class: Cyclitol Biosynthesis
Evidence in the reference record: computational

Summary (from the reference record of this pathway):
Inositol is the generic name for 1,2,3,4,5,6-cyclohexanehexol. Epimerization of the six hydroxyl groups results in nine stereoisomers. myo-Inositol is the physiologically most common tereoisomer and is abundantly (but not universally) distributed throughout much of the biological system. myo-Inositol is an essential polyol in eukaryotes, where its phospholipid derivative phosphatidylinositol (PI) is an important constituent of phospholipid membranes. PI is also cleaved by phospholipase C to generate inositol phosphate (IP) and diacyglycerol, both of which are central cell signalling molecules. In prokaryotes inositol is not as widely spread as in eukaryotes. While it is commonly found in archaebacteria, where its derivatives serve an important role in osmotic protection at high temperatures [PMID 12220406], it is absent (or present in very low amounts) from most eubacteria, with the exception of the Actinomycetales group, which includes the streptomycetes, corynebacteria and mycobacteria. In these organisms a phosphorylated inositol is an intermediate in the synthesis of a major thiol called mycothiol [PMID 11544359]. Mycothiol is important in maintaining the redox balance in the cell, in protection from oxidative stress, and in cysteine storage. In addition, the corynebacteria and mycobacteria produce several cell wall lipoglycans from PI. In these compounds the lipid moieties which are attached to the PI act as anchors in the cell envelope. PI-containing molecules have been shown to be essential for growth of the fast-growing species Mycobacterium smegmatis, as mutants lacking PI synthase are not viable [PMID 10889206]. In most other eubacteria inositol compounds (small soluble molecules or lipids) are undetected or represent very minor components. Earlier work found that various strains of Escherichia coli, Salmonella enterica enterica serovar Typhimurium and Pseudomonas sp. did not contain any PI [PMID 4552305, 844323]. Later work discovered readily measurable amounts of PI and PI synthase in Pseudomonas syringae, Pantoea agglomerans, and Ice+ strains of Escherichia coli (these are strains that promote ice-nucleation) [PMID 1848220]. However, phosphatidylinositol in these Escherichia coli strains represents less than 0.01% of total phospholipid in the cells [PMID 1848220]. In all myo-inositol-producing organisms studied to date myo-inositol is produced via dephosphorylation of L-myo-inositol 1-phosphate, which is generated from glucose 6-phosphate in a rate-limiting step by L-myo-inositol 1-phosphate synthase (MIPS).
